7-cyano-7-deazaguanine biosynthesis in Zobellia galactanivorans

Class: Purine metabolism. Proteins placed by automatic annotation (unreviewed entries).

Member: 6-carboxytetrahydropterin synthase (EC 4.1.2.50). Genes: pts (zobellia_629, G0L1H9), ptsA (zobellia_1538, G0L4A6)
  7,8-dihydroneopterin 3'-triphosphate + H2O = 6-carboxy-5,6,7,8-tetrahydropterin + triphosphate + acetaldehyde + 2 H(+) [RHEA:27966]
Member: 7-carboxy-7-deazaguanine synthase (EC 4.3.99.3). Genes: queE (zobellia_2582, G0L659)
  6-carboxy-5,6,7,8-tetrahydropterin + H(+) = 7-carboxy-7-carbaguanine + NH4(+) [RHEA:27974]
